Other Amino Acid Metabolism in Noviherbaspirillum autotrophicum TSA66
Subsystem of EMBL GEMs Noviherbaspirillum autotrophicum TSA66, a genome-scale metabolic model of Noviherbaspirillum autotrophicum TSA66. It holds 3 reactions and 7 genes.
The model file names no subsystems; reactions are grouped by the subsystem or pathway that their identifiers have in BiGG, VMH, KEGG or MetaCyc, so a group may be only a fragment of its pathway.

1. Choline dehydrogenase, EC 1.1.1.1
   Choline + NAD+ → Betaine aldehyde + H+ + NADH  (cytosol)
   Genes: WP_040038922.1 or WP_040040581.1 or WP_052452128.1 or WP_084199356.1

2. D amino acid oxidase, EC 1.4.3.3
   D-Alanine + H2O + O2 → Hydrogen peroxide + Ammonium + Pyruvate  (cytosol)
   Genes: WP_040041472.1

3. G glutamyltransferase, EC 2.3.2.2
   L-Alanine + Reduced glutathione → Cys-Gly + 5 L Glutamyl L alanine  (cytosol)
   Genes: WP_040039377.1 and WP_040040570.1

Genes: WP_040038922.1, WP_040040581.1, WP_052452128.1, WP_084199356.1, WP_040041472.1, WP_040039377.1, WP_040040570.1